GMP biosynthesis in Anaerocolumna sedimenticola

Class: Purine metabolism. Proteins placed by automatic annotation (unreviewed entries).

Sub-pathway: GMP from XMP (L-Gln route)
Step 1 of 1: GMP synthase (glutamine-hydrolyzing) (EC 6.3.5.2). Genes: guaA (Ana3638_07550, A0A6P1TKT6)
  XMP + L-glutamine + ATP + H2O = GMP + L-glutamate + AMP + diphosphate + 2 H(+) [RHEA:11680]
